MapMan bin: External stimuli response > gravity > sensing and signalling > signalling protein factor (ARG1)
Species: Elaeis guineensis
Database: MapMan bin assignment (PLAZA 5.0)
Identifier: 26.3.1.7
Parent bin: External stimuli response > gravity > sensing and signalling

Genes assigned to this bin (4):
p5.00_sc00005_p0096, p5.00_sc00008_p0040, p5.00_sc00020_p0007, p5.00_sc00375_p0019
